Organism: Novosphingobium chloroacetimidivorans. Proteins placed by automatic annotation (unreviewed entries).

Sub-pathway: UDP-alpha-D-glucuronate from UDP-alpha-D-glucose
Step 1 of 1: UDP-glucose 6-dehydrogenase (EC 1.1.1.22). Genes: HNO88_001463 (A0A7W7K8E1), HNO88_004464 (A0A7W7NZB2)
  UDP-alpha-D-glucose + 2 NAD(+) + H2O = UDP-alpha-D-glucuronate + 2 NADH + 3 H(+) [RHEA:23596]

Pathway: UDP-alpha-D-glucuronate biosynthesis (nucleotide-sugar biosynthesis) in Novosphingobium chloroacetimidivorans.
